Pathway: Pantothenate and CoA biosynthesis - Candidatus Rhodoluna planktonica
KEGG pathway rpla00770
Organism: Candidatus Rhodoluna planktonica (Prokaryotes > Bacteria > Actinomycetota > Rhodoluna)
Genes are placed on KEGG's reference pathway by orthology. The organism may not use every step.
Class: Metabolism > Metabolism of cofactors and vitamins

Coenzyme A biosynthesis, pantothenate => CoA (module M00120, complete in this genome):
1) Pantothenate => D-4'-Phosphopantothenate. ATP + Pantothenate <=> ADP + D-4'-Phosphopantothenate (R03018, EC 2.7.1.33). Catalysed by type I pantothenate kinase: A4Z71_05795.
2) D-4'-Phosphopantothenate => (R)-4'-Phosphopantothenoyl-L-cysteine. CTP + D-4'-Phosphopantothenate + L-Cysteine <=> CMP + Diphosphate + (R)-4'-Phosphopantothenoyl-L-cysteine (R04231, EC 6.3.2.5). Catalysed by phosphopantothenoylcysteine decarboxylase / phosphopantothenate---cysteine ligase: A4Z71_03580.
3) (R)-4'-Phosphopantothenoyl-L-cysteine => Pantetheine 4'-phosphate. (R)-4'-Phosphopantothenoyl-L-cysteine <=> Pantetheine 4'-phosphate + CO2 (R03269, EC 4.1.1.36). Catalysed by phosphopantothenoylcysteine decarboxylase / phosphopantothenate---cysteine ligase: A4Z71_03580.
4) Pantetheine 4'-phosphate <=> Dephospho-CoA. ATP + Pantetheine 4'-phosphate <=> Diphosphate + Dephospho-CoA (R03035, EC 2.7.7.3). Catalysed by pantetheine-phosphate adenylyltransferase: A4Z71_02300.
5) Dephospho-CoA => CoA. ATP + Dephospho-CoA <=> ADP + CoA (R00130, EC 2.7.1.24). Catalysed by dephospho-CoA kinase: A4Z71_03705.

Pantothenate biosynthesis, valine/L-aspartate => pantothenate (module M00119, partly present):
1) L-Valine <=> 3-Methyl-2-oxobutanoic acid. L-Valine + 2-Oxoglutarate <=> 3-Methyl-2-oxobutanoic acid + L-Glutamate (R01214, EC 2.6.1.42). Catalysed by branched-chain amino acid aminotransferase: A4Z71_05110.
2) 3-Methyl-2-oxobutanoic acid => 2-Dehydropantoate. 5,10-Methylenetetrahydrofolate + 3-Methyl-2-oxobutanoic acid + H2O <=> Tetrahydrofolate + 2-Dehydropantoate (R01226, EC 2.1.2.11). Catalysed by 3-methyl-2-oxobutanoate hydroxymethyltransferase: A4Z71_03180.
3) 2-Dehydropantoate <=> (R)-Pantoate. Reaction R02472. No gene is listed for this step.
4) New starting compound: L-Aspartate => beta-Alanine. Reaction R00489. No gene is listed for this step.
5) (R)-Pantoate + beta-Alanine => Pantothenate. ATP + (R)-Pantoate + beta-Alanine <=> AMP + Diphosphate + Pantothenate (R02473, EC 6.3.2.1). Catalysed by pantoate--beta-alanine ligase: A4Z71_00680.

Further reactions:
CoA + Apo-[acyl-carrier protein] => Acyl-carrier protein + Adenosine 3',5'-bisphosphate. CoA + Apo-[acyl-carrier protein] <=> Adenosine 3',5'-bisphosphate + Acyl-carrier protein (R01625, EC 2.7.8.7). Catalysed by holo-[acyl-carrier protein] synthase: A4Z71_05785.
Pyruvate => (S)-2-Acetolactate. (S)-2-Acetolactate + CO2 <=> 2 Pyruvate (R00226, EC 2.2.1.6). Catalysed by acetolactate synthase I/II/III large subunit: A4Z71_05165; acetolactate synthase I/III small subunit: A4Z71_05160.
(S)-2-Acetolactate => (R)-2,3-Dihydroxy-3-methylbutanoate. (R)-2,3-Dihydroxy-3-methylbutanoate + NADP+ <=> (S)-2-Acetolactate + NADPH + H+ (R04439, EC 1.1.1.86). Catalysed by ketol-acid reductoisomerase: A4Z71_05155.
(R)-2,3-Dihydroxy-3-methylbutanoate => 3-Methyl-2-oxobutanoic acid. (R)-2,3-Dihydroxy-3-methylbutanoate <=> 3-Methyl-2-oxobutanoic acid + H2O (R04441, EC 4.2.1.9). Catalysed by dihydroxy-acid dehydratase: A4Z71_05170.
Pantetheine => Pantetheine 4'-phosphate. ATP + Pantetheine <=> ADP + Pantetheine 4'-phosphate (R02971, EC 2.7.1.33). Catalysed by type I pantothenate kinase: A4Z71_05795.
N-((R)-Pantothenoyl)-L-cysteine => (R)-4'-Phosphopantothenoyl-L-cysteine. ATP + N-((R)-Pantothenoyl)-L-cysteine <=> ADP + (R)-4'-Phosphopantothenoyl-L-cysteine (R04391, EC 2.7.1.33). Catalysed by type I pantothenate kinase: A4Z71_05795.

Modules complete in this genome:
Valine/isoleucine biosynthesis, pyruvate => valine / 2-oxobutanoate => isoleucine (M00019)
Coenzyme A biosynthesis, pantothenate => CoA (M00120)
